Pathway: Pantothenate and CoA biosynthesis - Mycoplasmoides genitalium G37
KEGG pathway mge00770
Organism: Mycoplasmoides genitalium G37 (Prokaryotes > Bacteria > Mycoplasmatota > Mycoplasmoides)
Projected from a reference pathway through KEGG orthologs, so not all of it need apply to this organism.
Class: Metabolism > Metabolism of cofactors and vitamins

## Reactions
Dephospho-CoA => CoA. ATP + Dephospho-CoA <=> ADP + CoA (R00130, EC 2.7.1.24). Catalysed by dephospho-CoA kinase: MG_264.
CoA + Apo-[acyl-carrier protein] => Acyl-carrier protein + Adenosine 3',5'-bisphosphate. CoA + Apo-[acyl-carrier protein] <=> Adenosine 3',5'-bisphosphate + Acyl-carrier protein (R01625, EC 2.7.8.7). Catalysed by holo-[acyl-carrier protein] synthase: acpS (MG_482).
